Pathway: Tyrosine metabolism - Methyloceanibacter caenitepidi
KEGG pathway mcg00350
Organism: Methyloceanibacter caenitepidi (Prokaryotes > Bacteria > Alphaproteobacteria > Methyloceanibacter)
Derived from the reference map by orthology, which does not show that the pathway is active here.
Only part of this genome's gene assignments is listed here.
Class: Metabolism > Amino acid metabolism

Reactions:
- L-Tyrosine <=> 3-(4-Hydroxyphenyl)pyruvate. L-Tyrosine + 2-Oxoglutarate <=> 3-(4-Hydroxyphenyl)pyruvate + L-Glutamate (R00734, EC 2.6.1.1, 2.6.1.9). Catalysed by aspartate aminotransferase: GL4_2621; histidinol-phosphate aminotransferase: GL4_0020.
- 3,4-Dihydroxyphenylacetate => Homovanillate. S-Adenosyl-L-methionine + 3,4-Dihydroxyphenylacetate <=> S-Adenosyl-L-homocysteine + Homovanillate (R03304, EC 2.1.1.6). Catalysed by catechol O-methyltransferase: GL4_1073.
- 2,4-Dihydroxyhept-2-enedioate => Succinate semialdehyde. Succinate semialdehyde + Pyruvate <=> 2,4-Dihydroxyhept-2-enedioate (R01647, EC 4.1.2.52). Catalysed by 4-hydroxy-2-oxoheptanedioate aldolase: GL4_1705.
- Succinate semialdehyde => Succinate. Succinate semialdehyde + NAD+ + H2O <=> Succinate + NADH + H+ (R00713, EC 1.2.1.16). Catalysed by succinate-semialdehyde dehydrogenase / glutarate-semialdehyde dehydrogenase: GL4_2480.
- Succinate semialdehyde => Succinate. Succinate semialdehyde + NADP+ + H2O <=> Succinate + NADPH + H+ (R00714, EC 1.2.1.16, 1.2.1.79). Catalysed by succinate-semialdehyde dehydrogenase / glutarate-semialdehyde dehydrogenase: GL4_2480.
- Dopamine => 3-Methoxytyramine. S-Adenosyl-L-methionine + Dopamine <=> S-Adenosyl-L-homocysteine + 3-Methoxytyramine (R04301, EC 2.1.1.6). Catalysed by catechol O-methyltransferase: GL4_1073.
- 3,4-Dihydroxymandelate <=> 3-Methoxy-4-hydroxymandelate. S-Adenosyl-L-methionine + 3,4-Dihydroxymandelate <=> S-Adenosyl-L-homocysteine + 3-Methoxy-4-hydroxymandelate (R04887, EC 2.1.1.6). Catalysed by catechol O-methyltransferase: GL4_1073.
- L-Noradrenaline => L-Normetanephrine. S-Adenosyl-L-methionine + L-Noradrenaline <=> S-Adenosyl-L-homocysteine + L-Normetanephrine (R02534, EC 2.1.1.6). Catalysed by catechol O-methyltransferase: GL4_1073.
- L-Adrenaline => L-Metanephrine. S-Adenosyl-L-methionine + L-Adrenaline <=> S-Adenosyl-L-homocysteine + L-Metanephrine (R02920, EC 2.1.1.6). Catalysed by catechol O-methyltransferase: GL4_1073.
- 3,4-Dihydroxyphenylethyleneglycol <=> 3,4-Dihydroxymandelaldehyde. 3,4-Dihydroxyphenylethyleneglycol + NAD+ <=> 3,4-Dihydroxymandelaldehyde + NADH + H+ (R04880, EC 1.1.1.1). Catalysed by alcohol dehydrogenase, propanol-preferring: GL4_0818.
- 3,4-Dihydroxyphenylethyleneglycol => 3-Methoxy-4-hydroxyphenylethyleneglycol. S-Adenosyl-L-methionine + 3,4-Dihydroxyphenylethyleneglycol <=> S-Adenosyl-L-homocysteine + 3-Methoxy-4-hydroxyphenylethyleneglycol (R04881, EC 2.1.1.6). Catalysed by catechol O-methyltransferase: GL4_1073.
